Vitamin B6 metabolism in Mycobacterium marseillense
Subsystem of 701042.4 (emmamglass/ProbioticsAndWomensHealth), a genome-scale metabolic model of Mycobacterium marseillense. It holds 9 reactions and 10 genes.
The model file names no subsystems; reactions are grouped by the subsystem or pathway that their identifiers have in BiGG, VMH, KEGG or MetaCyc, so a group may be only a fragment of its pathway.
The model names genes by KEGG entries, such as bur:Bcep18194_B2855. These are probably homologs, not this organism's own genes.

reaction | equation | compartment | EC | gene rule | PMID
PYRIDOXINE-4-DEHYDROGENASE-RXN | Pyridoxol + NADP ⇌ Pyridoxal + NADPH + H+ | cytosol | 1.1.1.65 | bur:Bcep18194_B2855 or shy:SHJG_0854 or bur:Bcep18194_B1236 or mmal:CKJ54_15535 or mmal:CKJ54_18380 or mmal:CKJ54_21345 | -
1.4.3.5 (Plastidal) | Pyridoxine phosphate + O2 → Pyridoxal phosphate + H2O2 | cytosol | 1.4.3.5 | mmal:CKJ54_04405 | -
1.4.3.5 (Plastidal) | Pyridoxamine phosphate + H2O + O2 → NH3 + Pyridoxal phosphate + H2O2 | cytosol | 1.4.3.5 | mmal:CKJ54_04405 | -
Pyridoxine:oxygen oxidoreductase (deaminating) | O2 + Pyridoxol → H2O2 + Pyridoxal | cytosol | 1.1.3.12, 1.4.3.5 | mmal:CKJ54_04405 | -
Pyridoxamine:oxygen oxidoreductase (deaminating) | PM + H2O + O2 → NH3 + H2O2 + Pyridoxal | cytosol | 1.4.3.5 | mmal:CKJ54_04405 | -
NAD-dependent threonine 4-phosphate dehydrogenase | 4-(Phosphonooxy)-threonine + NAD ⇌ 2-Amino-3-oxo-4-phosphonooxybutyrate + NADH + H+ | cytosol | 1.1.1.262 | rhj:HZY79_12550 | -
rxn05116 | H+ + 2-Amino-3-oxo-4-phosphonooxybutyrate → 3-Amino-2-oxopropyl phosphate + CO2 | cytosol | - | rhj:HZY79_12550 | -
O-Phospho-4-hydroxy-L-threonine:2-oxoglutarate aminotransferase | 4-(Phosphonooxy)-threonine + 2-Oxoglutarate ⇌ 2-Oxo-3-hydroxy-4-phosphobutanoate + L-Glutamate | cytosol | 2.6.1.52 | mmal:CKJ54_04380 | -
O-Phospho-4-hydroxy-L-threonine phospho-lyase (adding water) | H2O + 4-(Phosphonooxy)-threonine → 4-Hydroxy-L-threonine + Phosphate | cytosol | 4.2.3.1 | mmal:CKJ54_06605 | -